Organism: Bordetella pertussis 18323. Proteins placed by automatic annotation (unreviewed entries).

Sub-pathway: UDP-N-acetyl-alpha-D-glucosamine from N-acetyl-alpha-D-glucosamine 1-phosphate
Step 1 of 1: UDP-N-acetylglucosamine diphosphorylase (EC 2.7.7.23); glucosamine-1-phosphate N-acetyltransferase (EC 2.3.1.157). Genes: glmU (BN118_3528, A0A0T7CTA2)
  N-acetyl-alpha-D-glucosamine 1-phosphate + UTP + H(+) = UDP-N-acetyl-alpha-D-glucosamine + diphosphate [RHEA:13509]
  alpha-D-glucosamine 1-phosphate + acetyl-CoA = N-acetyl-alpha-D-glucosamine 1-phosphate + CoA + H(+) [RHEA:13725]

Pathway: UDP-N-acetyl-alpha-D-glucosamine biosynthesis (nucleotide-sugar biosynthesis) in Bordetella pertussis 18323.
